Riboflavin biosynthesis in Botryosphaeria dothidea

Class: Cofactor biosynthesis. Proteins placed by automatic annotation (unreviewed entries).

Sub-pathway: 2-hydroxy-3-oxobutyl phosphate from D-ribulose 5-phosphate
Step 1 of 1: 3,4-dihydroxy-2-butanone-4-phosphate synthase (EC 4.1.99.12). Genes: GTA08_BOTSDO09462 (A0A8H4IL02)
  D-ribulose 5-phosphate = (2S)-2-hydroxy-3-oxobutyl phosphate + formate + H(+) [RHEA:18457]

Sub-pathway: riboflavin from 2-hydroxy-3-oxobutyl phosphate and 5-amino-6-(D-ribitylamino)uracil
Step 1 of 2: 6,7-dimethyl-8-ribityllumazine synthase (EC 2.5.1.78). Genes: GTA08_BOTSDO03067 (A0A8H4IZM4)
  (2S)-2-hydroxy-3-oxobutyl phosphate + 5-amino-6-(D-ribitylamino)uracil = 6,7-dimethyl-8-(1-D-ribityl)lumazine + phosphate + 2 H2O + H(+) [RHEA:26152]
